Organism: Flavobacterium defluvii. Proteins placed by automatic annotation (unreviewed entries).

Sub-pathway: AMP from ADP
Step 1 of 1: adenylate kinase (EC 2.7.4.3). Genes: adk (SAMN05443663_11354, A0A1M5WAY9)
  AMP + ATP = 2 ADP [RHEA:12973]

Sub-pathway: AMP from adenine
Step 1 of 1: adenine phosphoribosyltransferase (EC 2.4.2.7). Genes: apt (SAMN05443663_10813, A0A1M5TD43)
  AMP + diphosphate = 5-phospho-alpha-D-ribose 1-diphosphate + adenine [RHEA:16609]

Pathway: AMP biosynthesis via salvage pathway (purine metabolism) in Flavobacterium defluvii.
